# Teichoic acid biosynthesis - Streptomyces griseoincarnatus
KEGG pathway sgro00552
Organism: Streptomyces griseoincarnatus (Prokaryotes > Bacteria > Actinomycetota > Streptomyces)
The steps and any description are KEGG's general ones. This genome's genes are matched to them by orthology.
Class: Metabolism > Glycan biosynthesis and metabolism

## Reactions
* di-trans,poly-cis-Undecaprenyl diphosphate => di-trans,poly-cis-Undecaprenyl phosphate. di-trans,poly-cis-Undecaprenyl diphosphate + H2O <=> di-trans,poly-cis-Undecaprenyl phosphate + Orthophosphate (R05627, EC 3.6.1.27). Catalysed by undecaprenyl-diphosphatase: UBV09_04815; undecaprenyl-diphosphatase: UBV09_15780.
* UDP-N-acetyl-D-glucosamine + di-trans,poly-cis-Undecaprenyl phosphate => N-Acetyl-alpha-D-glucosaminyl-diphospho-ditrans,octacis-undecaprenol. UDP-N-acetyl-D-glucosamine + di-trans,poly-cis-Undecaprenyl phosphate <=> N-Acetyl-alpha-D-glucosaminyl-diphospho-ditrans,octacis-undecaprenol + UMP (R12859, EC 2.7.8.33). Catalysed by UDP-GlcNAc:undecaprenyl-phosphate/decaprenyl-phosphate GlcNAc-1-phosphate transferase: UBV09_17715, UBV09_23365.
* CDP-glycerol + 4-O-[(2R)-1-Glycerophospho]-N-acetyl-beta-D-mannosaminyl-(1->4)-N-acetyl-alpha-D-glucosaminyl-diphospho-ditrans,octacis-undecaprenol => PolyGroP-WTA. n CDP-glycerol + 4-O-[(2R)-1-Glycerophospho]-N-acetyl-beta-D-mannosaminyl-(1->4)-N-acetyl-alpha-D-glucosaminyl-diphospho-ditrans,octacis-undecaprenol <=> n CMP + PolyGroP-WTA (R12861, EC 2.7.8.12). Catalysed by CDP-glycerol glycerophosphotransferase: UBV09_13185.
